A KEGG organism pathway
Organism: Methylotuvimicrobium buryatense (Prokaryotes > Bacteria > other Gammaproteobacteria > Methylotuvimicrobium)
Projected from a reference pathway through KEGG orthologs, so not all of it need apply to this organism.

[Genes]
* EQU24_01510: TolC family protein [K12340]
* EQU24_05830: channel protein TolC [K12340]
* EQU24_09205: TolC family protein [K12340]
* EQU24_15560: type I secretion protein TolC [K12340]
* EQU24_15610: TolC family protein [K12340]
* gspD (EQU24_05160): type II secretion system protein GspD [K02453]
* EQU24_05110: type II secretion system F family protein [K02455]
* gspG (EQU24_05115): type II secretion system protein GspG [K02456]
* gspH (EQU24_05120): type II secretion system protein GspH [K02457]
* EQU24_05130: prepilin-type N-terminal cleavage/methylation domain-containing protein [K02458]
* EQU24_05135: prepilin-type N-terminal cleavage/methylation domain-containing protein [K02459]
* EQU24_05140: general secretion pathway protein GspK [K02460]
* EQU24_05145: fimbrial assembly protein [K02461]
* EQU24_05150: general secretion pathway protein GspM [K02462]
* EQU24_01525: type II/IV secretion system protein [K02454; EC 7.4.2.8]
* gspE (EQU24_05105): type II secretion system protein GspE [K02454; EC 7.4.2.8]
* secD (EQU24_19395): protein translocase subunit SecD [K03072]
* secF (EQU24_19390): protein translocase subunit SecF [K03074]
* secE (EQU24_03810): preprotein translocase subunit SecE [K03073]
* secG (EQU24_09520): preprotein translocase subunit SecG [K03075]
* secY (EQU24_03975): preprotein translocase subunit SecY [K03076]
* yajC (EQU24_19400): preprotein translocase subunit YajC [K03210]
* yidC (EQU24_22120): membrane protein insertase YidC [K03217]
* secA (EQU24_02640): preprotein translocase subunit SecA [K03070; EC 7.4.2.8]
* ftsY (EQU24_14095): signal recognition particle-docking protein FtsY [K03110]
* secB (EQU24_02660): protein-export chaperone SecB [K03071]
* EQU24_17650: signal recognition particle protein [K03106; EC 3.6.5.4]
* tatA (EQU24_00070): twin-arginine translocase TatA/TatE family subunit [K03116]
* tatA (EQU24_00455): twin-arginine translocase TatA/TatE family subunit [K03116]
* tatB (EQU24_00075): twin-arginine translocase subunit TatB [K03117]
* tatB (EQU24_00460): twin-arginine translocase subunit TatB [K03117]
* tatC (EQU24_00465): twin-arginine translocase subunit TatC [K03118]
* tssI (EQU24_11170): type VI secretion system tip protein VgrG [K11904]
* tssI (EQU24_11185): type VI secretion system tip protein VgrG [K11904]
* EQU24_11230: type VI secretion system tube protein Hcp [K11903]
* tssJ (EQU24_06345): type VI secretion system lipoprotein TssJ [K11906]
* tssM (EQU24_11255): type VI secretion system membrane subunit TssM [K11891]
* tssL (EQU24_11265): type VI secretion system protein TssL [K11892]
* tssH (EQU24_11200): type VI secretion system ATPase TssH [K11907]
* tagH (EQU24_11275): type VI secretion system-associated FHA domain protein TagH [K11913]

Name of this pathway: Bacterial secretion system - Methylotuvimicrobium buryatense
KEGG pathway mbur03070
Class: Environmental Information Processing > Membrane transport
